Glucagon-like Peptide-1 (GLP1) regulates insulin secretion

Organism: Mus musculus
Source: Reactome R-MMU-381676; GO: positive regulation of insulin secretion (GO:0032024)

Inferred computationally, by protein orthology, from the curated human pathway; names of forms and residue numbers follow that pathway's proteins.

Part of: Regulation of insulin secretion

Evidence (PubMed): 8830891, 11815463, 12475787, 15569269, 17306374, 17900700, 11078440, 9914469

Steps, following the curated links (steps without a link are placed after those that make their inputs):

1. cAMP activates EPAC1
Reaction: Rapgef3 [plasma membrane] + cAMP [cytosol] → RAPGEF3:cAMP complex [plasma membrane]
Catalyst: Rapgef3 [plasma membrane], cAMP binding
Where:
  cAMP = 3',5'-cyclic AMP(1-)
  RAPGEF3:cAMP complex = complex of Rapgef3, cAMP
Evidence (PubMed): 11071853, 17306374, 15569269, 18202100, 16973695, 12401793, 12496249, 16613879
Followed by: step 3

2. cAMP activates EPAC2
Reaction: 2 cAMP [cytosol] + Rapgef4 [plasma membrane] → RAPGEF4:cAMP Complex [plasma membrane]
Catalyst: Rapgef4 [plasma membrane], cAMP binding
Where:
  RAPGEF4:cAMP Complex = complex of 2 cAMP, Rapgef4
Evidence (PubMed): 11071853, 17306374, 15569269, 18202100, 16973695, 12401793, 12496249, 16613879
Followed by: step 3

3. RAP1A exchanges GDP for GTP
Reaction: GTP [cytosol] + RAP1A:GDP [plasma membrane] → GDP [cytosol] + RAP1A:GTP [plasma membrane]
Catalyst: Epac1,2:cAMP complex [plasma membrane], guanyl-nucleotide exchange factor activity
Where:
  RAP1A:GDP = complex of GDP, RAP1A
  RAP1A:GTP = complex of GTP, RAP1A
  Epac1,2:cAMP complex = any of RAPGEF3:cAMP complex, RAPGEF4:cAMP Complex
Evidence (PubMed): 17306374, 15569269, 16973695, 15995848

4. GLP1R binds GLP1R agonists
Reaction: GLP1R:Heterotrimeric G(s):GDP [plasma membrane] + GLP1R agonists [extracellular region] → GLP1R:GLP1R agonists [plasma membrane]
Where:
  GLP1R:Heterotrimeric G(s):GDP = complex of GLP1R, G alpha (s):GDP, G-beta:G-gamma (candidates)
  G alpha (s):GDP = complex of Gs, GDP
  Gs = any of GNAS1
  G-beta:G-gamma (candidates) = complex of G-protein beta subunit, G-protein gamma subunit
  G-protein beta subunit = any of Gnb1, Gnb2, Gnb3, Gnb4, Gnb5
  G-protein gamma subunit = any of GNGT1, Gng13, Gng2, GNG3, GNG4, GNG5, GNG7, GNG8, GNGT2, GNG10, GNG11, GNG12
  GLP1R agonists = any of AVE-0010 (7387), AC 2993 (1135), NN2211 (1133), NN9535 (9724), dulaglutide (7638), albiglutide (7386)
  GLP1R:GLP1R agonists = complex of GLP1R:Heterotrimeric G(s):GDP, GLP1R agonists
Evidence (PubMed): 18412318, 16386282, 26371721, 26308095, 15155141, 12451146, 28942790

5. GLP1R binds GLP1
Reaction: GLP1R:Heterotrimeric G(s):GDP [plasma membrane] + ArgN-GCG(98-127) [extracellular region] → GLP1:GLP1R:Heterotrimeric G(s):GDP [plasma membrane]
Catalyst: ArgN-GCG(98-127) [extracellular region], receptor ligand activity
Where:
  ArgN-GCG(98-127): with L-arginine amide at 127
  GLP1:GLP1R:Heterotrimeric G(s):GDP = complex of G alpha (s):GDP, G-beta:G-gamma (candidates), GLP-1:GLP-1R
  GLP-1:GLP-1R = complex of GLP1R, ArgN-GCG(98-127)
Evidence (PubMed): 7589461, 18287102, 17444618, 17306374, 15569269, 12034449, 8404634, 19861722, 8405712, 8138058
Follows, from another pathway: Glucagon-like Peptide 1 is secreted from intestinal L cells (in Synthesis, secretion, and inactivation of Glucagon-like Peptide-1 (GLP-1))

6. ER calcium channels open in response to activated PKA
Reaction: Ca-channel (closed) → Ca-channel (open)
Compartment: endoplasmic reticulum membrane
Catalyst: PKA catalytic subunit [cytosol], potassium channel inhibitor activity
Where:
  Ca-channel (closed) = any of ITPR1 tetramer, IP3-gated Ca-channel type 2, IP3-gated Ca-channel type 3
  ITPR1 tetramer = complex of 4 ITPR1
  IP3-gated Ca-channel type 2 = complex of 4 ITPR2
  IP3-gated Ca-channel type 3 = complex of 4 ITPR3
  Ca-channel (open) = any of IP3-gated Ca-channel type 1 (open), IP3-gated Ca-channel type 2 (open), IP3-gated Ca-channel type 3 (open)
  IP3-gated Ca-channel type 1 (open) = complex of 4 IP3, 4 ITPR1
  IP3 = 1D-myo-inositol 1,4,5-trisphosphate(6-)
  IP3-gated Ca-channel type 2 (open) = complex of 4 IP3, 4 ITPR2
  IP3-gated Ca-channel type 3 (open) = complex of 4 IP3, 4 ITPR3
  PKA catalytic subunit = any of Prkaca, Prkacb
Evidence (PubMed): 10318832, 8830891, 12475787, 17306374, 15569269, 12410638, 9488697

7. Potassium voltage-gated channels close in reponse to PKA
Reaction: Potassium voltage-gated channels (beta cell, open) → Potassium voltage-gated channels (beta cell, open)
Compartment: plasma membrane
Catalyst: PKA catalytic subunit [cytosol], potassium channel inhibitor activity
Where:
  Potassium voltage-gated channels (beta cell, open) = any of KCNB1, KCNG2, KCNS3, KCNC2
Evidence (PubMed): 12475787, 17306374, 15569269, 15955806, 14988243
Leads on, in another pathway, to: Calcium Influx through Voltage-gated Calcium Channels (in Regulation of insulin secretion)

Participating genes (38): 1133, 1135, 7386, 7387, 7638, 9724, Gcg, Glp1r, Gnas, Gnb1, Gnb2, Gnb3, Gnb4, Gnb5, Gng10, Gng11, Gng12, Gng13, Gng2, Gng3, Gng4, Gng5, Gng7, Gng8, Gngt1, Gngt2, Itpr1, Itpr2, Itpr3, Kcnb1, Kcnc2, Kcng2, Kcns3, Prkaca, Prkacb, Rap1a, Rapgef3, Rapgef4